EMBL GEMs Lactobacillus rossiae DSM 15814: Sterol Biosynthesis
Organism: Lactobacillus rossiae DSM 15814
6 reactions and 3 genes.
The model file names no subsystems; reactions are grouped by the subsystem or pathway that their identifiers have in BiGG, VMH, KEGG or MetaCyc, so a group may be only a fragment of its pathway.

1. Mevalonate kinase  atp (MEVK1), EC 2.7.1.36
   ATP + R Mevalonate => ADP + H+ + R 5 Phosphomevalonate  (cytosol)
   Genes: WP_026017137.1

2. Phosphomevalonate kinase (PMEVK), EC 2.7.4.2
   ATP + R 5 Phosphomevalonate => ADP + R 5 Diphosphomevalonate  (cytosol)
   Genes: WP_017261819.1

3. Diphosphomevalonate decarboxylase (DPMVD), EC 4.1.1.33
   ATP + R 5 Diphosphomevalonate => ADP + CO2 + Isopentenyl diphosphate + Phosphate  (cytosol)
   Genes: WP_017261820.1

4. Mevalonate kinase  ctp (MEVK2), EC 2.7.1.36
   CTP + R Mevalonate => CDP + H+ + R 5 Phosphomevalonate  (cytosol)
   Genes: WP_026017137.1

5. Mevalonate kinase  gtp (MEVK3), EC 2.7.1.36
   GTP + R Mevalonate => GDP + H+ + R 5 Phosphomevalonate  (cytosol)
   Genes: WP_026017137.1

6. Mevalonate kinase  utp (MEVK4), EC 2.7.1.36
   UTP + R Mevalonate => H+ + UDP + R 5 Phosphomevalonate  (cytosol)
   Genes: WP_026017137.1